Organism: Peribacillus glennii. Proteins placed by automatic annotation (unreviewed entries).

Sub-pathway: nicotinate D-ribonucleotide from nicotinate
Step 1 of 1: nicotinate phosphoribosyltransferase (EC 6.3.4.21). Genes: D0466_21435 (A0A372L8C6)
  5-phospho-alpha-D-ribose 1-diphosphate + nicotinate + ATP + H2O = nicotinate beta-D-ribonucleotide + ADP + phosphate + diphosphate [RHEA:36163]
Step 1 of 1: nicotinate phosphoribosyltransferase (EC 6.3.4.21); nicotinate-nucleotide diphosphorylase (carboxylating) (EC 2.4.2.19). Genes: D0466_01370 (A0A372LIQ2)
  5-phospho-alpha-D-ribose 1-diphosphate + nicotinate + ATP + H2O = nicotinate beta-D-ribonucleotide + ADP + phosphate + diphosphate [RHEA:36163]
  nicotinate beta-D-ribonucleotide + CO2 + diphosphate = quinolinate + 5-phospho-alpha-D-ribose 1-diphosphate + 2 H(+) [RHEA:12733]

Sub-pathway: deamido-NAD(+) from nicotinate D-ribonucleotide
Step 1 of 1: nicotinate-nucleotide adenylyltransferase (EC 2.7.7.18). Genes: nadD (D0466_07890, A0A372LHL3)
  nicotinate beta-D-ribonucleotide + ATP + H(+) = deamido-NAD(+) + diphosphate [RHEA:22860]

Sub-pathway: NAD(+) from deamido-NAD(+) (ammonia route)
Step 1 of 1: NAD(+) synthase (EC 6.3.1.5). Genes: nadE (D0466_21440, A0A372L6H3)
  deamido-NAD(+) + NH4(+) + ATP = AMP + diphosphate + NAD(+) + H(+) [RHEA:21188]

Not placed at a step:
Other members. Genes: D0466_08280 (A0A372LHT0)

Pathway: NAD(+) biosynthesis (cofactor biosynthesis) in Peribacillus glennii.
